Type II secretion/Type IV pili in Proteiniclasticum QWL-01

Genome GCF_029590275.1 (Clostridia); 5 of 27 orthologous groups present.

- FimT, Type IV pilus assembly protein FimT or FimU (COG4970): P6M73_RS08805 (WP_277852684.1, 165 aa)
- GspE, Type II secretion system/type IV pilus assembly ATPase GspE/PulE/PilB (COG2804): P6M73_RS08795 (WP_277852682.1, 288 aa)
- GspF, Type II secretion system/type IV pilus membrane platform protein GspF/PulF/PilC (COG1459): P6M73_RS08800 (WP_277852683.1, 322 aa)
- PilE, Type IV pilus minor pilin/pseudopilin PilE (COG4968): P6M73_RS13600 (WP_277853573.1, 126 aa)
- PilT, Type IV pilus retraction ATPase PilT/PilU (COG2805): P6M73_RS08630 (WP_277855700.1, 328 aa)
Not found in this genome: EpsS (COG6003), GspC (COG3031), GspD (COG1450), GspL (COG4972), GspM (COG3166), GspN (COG6001), GspO (COG1989), GspO (COG2165), GspS (COG6002), ComE (COG4796), PulJ (COG4795), PilO (COG3167), FimV (COG3170), PilA (COG4969), PilF (COG3063), PilJ (COG6004), PilV (COG4967), PilW (COG4966), PilX (COG4726), PilY1 (COG3419), PilX2 (COG6006), PilY2 (COG6005)
